TCA cycle in Nocardia transvalensis NBRC 15921
Subsystem of EMBL GEMs Nocardia transvalensis NBRC 15921, a genome-scale metabolic model of Nocardia transvalensis NBRC 15921. It holds 3 reactions and 7 genes.
The model file names no subsystems; reactions are grouped by the subsystem or pathway that their identifiers have in BiGG, VMH, KEGG or MetaCyc, so a group may be only a fragment of its pathway.

reaction | equation | compartment | EC | gene rule | PMID
OOR3r: 2-oxoglutarate synthase (rev) | 2-Oxoglutarate + CoA + H+ + Oxidized ferredoxin → CO2 + Succinyl-CoA + Reduced ferredoxin | cytosol | 1.2.7.3 | - | -
PC: Pyruvate carboxylase | ATP + Bicarbonate + Pyruvate → ADP + H+ + Oxaloacetate + Phosphate | cytosol | 6.4.1.1 | WP_040749654.1 or WP_083905473.1 | -
PDHcr: Pyruvate dehydrogenase (dihydrolipoamide dehydrogenase) reversible | NAD+ + Dihydrolipoamide → H+ + NADH + Lipoamide | cytosol | 1.8.1.4 | WP_040748927.1 or WP_040751242.1 or WP_040753521.1 or (WP_040746250.1 and WP_040752940.1) | -